Alanine and Aspartate Metabolism in Microbacterium pygmaeum DSM 23142
Subsystem of EMBL GEMs Microbacterium pygmaeum DSM 23142, a genome-scale metabolic model of Microbacterium pygmaeum DSM 23142. It holds 4 reactions and 6 genes.
The model file names no subsystems; reactions are grouped by the subsystem or pathway that their identifiers have in BiGG, VMH, KEGG or MetaCyc, so a group may be only a fragment of its pathway.

1. Alanine racemase, EC 5.1.1.1
   L-Alanine <=> D-Alanine  (cytosol)
   Genes: WP_091494350.1

2. L-aspartate oxidase, EC 1.4.3.2
   L-Aspartate + H2O + O2 => Hydrogen peroxide + Ammonium + Oxaloacetate  (cytosol)
   Genes: WP_091489298.1

3. Aspartate transaminase, EC 2.6.1.1
   2-Oxoglutarate + L-Aspartate <=> L-Glutamate + Oxaloacetate  (cytosol)
   Genes: WP_091488240.1 or WP_091490200.1 or WP_091492054.1

4. L-aspartase, EC 4.3.1.1
   L-Aspartate => Fumarate + Ammonium  (cytosol)
   Genes: WP_091491707.1